Organism: Rhizoctonia solani AG-1 IA. Proteins placed by automatic annotation (unreviewed entries).

Sub-pathway: GMP from XMP (L-Gln route)
Step 1 of 1: GMP synthase (glutamine-hydrolyzing) (EC 6.3.5.2). Genes: AG1IA_05910 (L8WUN4)
  XMP + L-glutamine + ATP + H2O = GMP + L-glutamate + AMP + diphosphate + 2 H(+) [RHEA:11680]

Pathway: GMP biosynthesis (purine metabolism) in Rhizoctonia solani AG-1 IA.
